Photosynthesis > photophosphorylation > photosystem II > photosynthetic acclimation > regulatory acetylation > lysine acetyltransferase (NSI)
Lotus japonicus, MapMan bin assignment (MapMan store resource 543)

Identifier: 1.1.1.5.2.1
Parent bin: Photosynthesis > photophosphorylation > photosystem II > photosynthetic acclimation > regulatory acetylation

Genes assigned to this bin (1):
- lotjagi1g1v0459300
